Lanosterol biosynthesis in Colletotrichum simmondsii

Class: Terpene metabolism. Proteins placed by automatic annotation (unreviewed entries).

Sub-pathway: lanosterol from farnesyl diphosphate
Step 1 of 3: squalene synthase (EC 2.5.1.21). Genes: CSIM01_09999 (A0A135RMQ5)
  2 (2E,6E)-farnesyl diphosphate + NADH + H(+) = squalene + 2 diphosphate + NAD(+) [RHEA:32299]
  2 (2E,6E)-farnesyl diphosphate + NADPH + H(+) = squalene + 2 diphosphate + NADP(+) [RHEA:32295]
Step 2 of 3: squalene monooxygenase (EC 1.14.14.17). Genes: CSIM01_02806 (A0A135T1E1)
  squalene + reduced [NADPH--hemoprotein reductase] + O2 = (S)-2,3-epoxysqualene + oxidized [NADPH--hemoprotein reductase] + H2O + H(+) [RHEA:25282]
